Organism: Butyricimonas faecalis. Proteins placed by automatic annotation (unreviewed entries).

Sub-pathway: AMP from IMP
Step 1 of 2: adenylosuccinate synthase (EC 6.3.4.4). Genes: purA (D8S85_08100, A0A3S9VSK1)
  IMP + L-aspartate + GTP = N(6)-(1,2-dicarboxyethyl)-AMP + GDP + phosphate + 2 H(+) [RHEA:15753]
Step 2 of 2: adenylosuccinate lyase (EC 4.3.2.2). Genes: D8S85_04740 (A0A3S9VQV8)
  (2S)-2-[5-amino-1-(5-phospho-beta-D-ribosyl)imidazole-4-carboxamido]succinate = 5-amino-1-(5-phospho-beta-D-ribosyl)imidazole-4-carboxamide + fumarate [RHEA:23920]
  N(6)-(1,2-dicarboxyethyl)-AMP = fumarate + AMP [RHEA:16853]

Pathway: AMP biosynthesis via de novo pathway (purine metabolism) in Butyricimonas faecalis.
